Nucleotide interconversion in Photobacterium phosphoreum
Subsystem of Photobacterium_phosphoreum_S17_bc13_testmultiplegenomes (TheMEMOLab/SalmonMicrobialGenomeAtlas_SMGA), a genome-scale metabolic model of Photobacterium phosphoreum. It holds 85 reactions and 59 genes.

1. 2,3-Cyclic UMP 3-nucleotidohydrolase
   2,3-cyclic UMP(1-) + H2O -> 3-UMP(2-) + H+  (cytosol)
   Genes: Photobacterium_phosphoreum_S17_bc13__testmultiplegenomes.RAST.CDS.2329 or Photobacterium_phosphoreum_S17_bc13__testmultiplegenomes.RAST.CDS.1072

2. 2,3-Cyclic CMP 3-nucleotidohydrolase
   2,3-Cyclic CMP + H2O -> 3-cmp + H+  (cytosol)
   Genes: Photobacterium_phosphoreum_S17_bc13__testmultiplegenomes.RAST.CDS.2329 or Photobacterium_phosphoreum_S17_bc13__testmultiplegenomes.RAST.CDS.1072

3. 2,3-Cyclic AMP 3-nucleotidohydrolase
   2,3-Cyclic AMP + H2O -> 3-AMP(2-) + H+  (cytosol)
   Genes: Photobacterium_phosphoreum_S17_bc13__testmultiplegenomes.RAST.CDS.1072 or Photobacterium_phosphoreum_S17_bc13__testmultiplegenomes.RAST.CDS.2329

4. 2,3-Cyclic GMP 3-nucleotidohydrolase
   2,3-Cyclic GMP + H2O -> 3-GMP + H+  (cytosol)
   Genes: Photobacterium_phosphoreum_S17_bc13__testmultiplegenomes.RAST.CDS.1072 or Photobacterium_phosphoreum_S17_bc13__testmultiplegenomes.RAST.CDS.2329

5. Adenylate Kinase, EC 2.7.4.3
   AMP + ATP <-> 2 ADP  (cytosol)
   Genes: Photobacterium_phosphoreum_S17_bc13__testmultiplegenomes.RAST.CDS.2894

6. adenylate kinase (Inorganic triphosphate), EC 2.7.4.3
   AMP + triphosphate(5-) <-> ADP + Diphosphate  (cytosol)
   Genes: Photobacterium_phosphoreum_S17_bc13__testmultiplegenomes.RAST.CDS.2894

7. Adenylate Cyclase, EC 4.6.1.1
   ATP -> 3,5-cyclic AMP(1-) + Diphosphate  (cytosol)
   Genes: Photobacterium_phosphoreum_S17_bc13__testmultiplegenomes.RAST.CDS.2107

8. 3, 5-Cyclic-Nucleotide Phosphodiesterase, EC 3.1.4.17, 3.1.4.53
   3,5-cyclic AMP(1-) + H2O -> AMP + H+  (cytosol)
   Genes: Photobacterium_phosphoreum_S17_bc13__testmultiplegenomes.RAST.CDS.1191 or Photobacterium_phosphoreum_S17_bc13__testmultiplegenomes.RAST.CDS.2409

9. ADPribose Diphosphatase, EC 3.6.1.13
   ADPribose + H2O -> AMP + 2 H+ + alpha-D-Ribose 5-phosphate  (cytosol)
   Genes: Photobacterium_phosphoreum_S17_bc13__testmultiplegenomes.RAST.CDS.2734 or Photobacterium_phosphoreum_S17_bc13__testmultiplegenomes.RAST.CDS.3915 or Photobacterium_phosphoreum_S17_bc13__testmultiplegenomes.RAST.CDS.2407

10. Ap4A hydrolase, EC 3.6.1.41
   P(1),P(4)-bis(5-adenosyl) tetraphosphate(4-) + H2O -> 2 ADP + 2 H+  (cytosol)
   Genes: Photobacterium_phosphoreum_S17_bc13__testmultiplegenomes.RAST.CDS.2360

11. 3, 5-Bisphosphate Nucleotidase, EC 3.1.3.7, 3.1.3.97
   H2O + adenosine 3,5-bismonophosphate(4-) -> AMP + phosphate  (cytosol)
   Genes: Photobacterium_phosphoreum_S17_bc13__testmultiplegenomes.RAST.CDS.2161 or Photobacterium_phosphoreum_S17_bc13__testmultiplegenomes.RAST.CDS.2335

12. CMP nucleosidase, EC 3.2.2.10
   CMP + H2O -> cytosine + alpha-D-Ribose 5-phosphate  (cytosol)
   Genes: Photobacterium_phosphoreum_S17_bc13__testmultiplegenomes.RAST.CDS.1468

13. ATPcytidine 5-Phosphotransferase, EC 2.7.1.213, 2.7.1.48
   ATP + Cytidine -> ADP + CMP + H+  (cytosol)
   Genes: Photobacterium_phosphoreum_S17_bc13__testmultiplegenomes.RAST.CDS.1060

14. cytidine kinase (GTP), EC 2.7.1.213, 2.7.1.48
   Cytidine + GTP -> CMP + GDP + H+  (cytosol)
   Genes: Photobacterium_phosphoreum_S17_bc13__testmultiplegenomes.RAST.CDS.1060

15. Cytidylate Kinase (CMP), EC 2.7.4.14, 2.7.4.25
   ATP + CMP <-> ADP + CDP  (cytosol)
   Genes: Photobacterium_phosphoreum_S17_bc13__testmultiplegenomes.RAST.CDS.3

16. Nucleoside-Diphosphate Kinase (ATP:CDP), EC 2.7.4.6
   ATP + CDP <-> ADP + CTP  (cytosol)
   Genes: Photobacterium_phosphoreum_S17_bc13__testmultiplegenomes.RAST.CDS.2665

17. dCTP deaminase, EC 3.5.4.13
   CTP + H2O + H+ -> Ammonium + UTP  (cytosol)
   Genes: Photobacterium_phosphoreum_S17_bc13__testmultiplegenomes.RAST.CDS.1059

18. CTP Synthase (NH3), EC 6.3.4.2
   ATP + Ammonium + UTP -> ADP + CTP + 2 H+ + phosphate  (cytosol)
   Genes: Photobacterium_phosphoreum_S17_bc13__testmultiplegenomes.RAST.CDS.1537

19. Nucleoside triphosphate pyrophosphorylase (ctp), EC 3.6.1.65, 3.6.1.8, 3.6.1.9
   CTP + H2O -> CMP + H+ + Diphosphate  (cytosol)
   Genes: Photobacterium_phosphoreum_S17_bc13__testmultiplegenomes.RAST.CDS.1538

20. ribonucleoside-triphosphate reductase (CTP), EC 1.17.4.2
   CTP + Reduced thioredoxin -> dCTP + H2O + Oxidized thioredoxin  (cytosol)
   Genes: Photobacterium_phosphoreum_S17_bc13__testmultiplegenomes.RAST.CDS.4215

21. dCTP deaminase, EC 3.5.4.13
   dCTP + H2O + H+ -> dUTP + Ammonium  (cytosol)
   Genes: Photobacterium_phosphoreum_S17_bc13__testmultiplegenomes.RAST.CDS.1059

22. Nucleoside-Diphosphate Kinase (ATP:dUDP), EC 2.7.4.6
   ATP + dUDP <-> ADP + dUTP  (cytosol)
   Genes: Photobacterium_phosphoreum_S17_bc13__testmultiplegenomes.RAST.CDS.2665

23. Nucleoside-Diphosphate Kinase (ATP:dCDP), EC 2.7.4.6
   ATP + dCDP <-> ADP + dCTP  (cytosol)
   Genes: Photobacterium_phosphoreum_S17_bc13__testmultiplegenomes.RAST.CDS.2665

24. UTPcytidine 5-phosphotransferase
   Cytidine + UTP -> CMP + H+ + UDP  (cytosol)
   Genes: Photobacterium_phosphoreum_S17_bc13__testmultiplegenomes.RAST.CDS.1060

25. Nucleoside-Diphosphate Kinase (ATP:UDP), EC 2.7.4.6
   ATP + UDP <-> ADP + UTP  (cytosol)
   Genes: Photobacterium_phosphoreum_S17_bc13__testmultiplegenomes.RAST.CDS.2665

26. Nucleoside triphosphate pyrophosphorylase (utp), EC 3.6.1.8, 3.6.1.9
   H2O + UTP -> H+ + Diphosphate + UMP  (cytosol)
   Genes: Photobacterium_phosphoreum_S17_bc13__testmultiplegenomes.RAST.CDS.1538

27. UMP Kinase, EC 2.7.4.14, 2.7.4.22, 2.7.4.4
   ATP + UMP <-> ADP + UDP  (cytosol)
   Genes: Photobacterium_phosphoreum_S17_bc13__testmultiplegenomes.RAST.CDS.1450

28. ribonucleoside-triphosphate reductase (UTP), EC 1.17.4.2
   Reduced thioredoxin + UTP -> dUTP + H2O + Oxidized thioredoxin  (cytosol)
   Genes: Photobacterium_phosphoreum_S17_bc13__testmultiplegenomes.RAST.CDS.4215

29. Ribonucleoside-Diphosphate Reductase (CDP), EC 1.17.4.1
   CDP + Reduced thioredoxin -> dCDP + H2O + Oxidized thioredoxin  (cytosol)
   Genes: (Photobacterium_phosphoreum_S17_bc13__testmultiplegenomes.RAST.CDS.555 and Photobacterium_phosphoreum_S17_bc13__testmultiplegenomes.RAST.CDS.557 and Photobacterium_phosphoreum_S17_bc13__testmultiplegenomes.RAST.CDS.556) or Photobacterium_phosphoreum_S17_bc13__testmultiplegenomes.RAST.CDS.3055 or Photobacterium_phosphoreum_S17_bc13__testmultiplegenomes.RAST.CDS.3056

30. Cytidylate Kinase (dCMP), EC 2.7.4.13, 2.7.4.14, 2.7.4.25
   ATP + dCMP <-> ADP + dCDP  (cytosol)
   Genes: Photobacterium_phosphoreum_S17_bc13__testmultiplegenomes.RAST.CDS.3

31. ribonucleoside-diphosphate reductase (CDP) (glutaredoxin)
   CDP + glutaredoxin (reduced) -> dCDP + glutaredoxin (oxidized) + H2O  (cytosol)
   Genes: Photobacterium_phosphoreum_S17_bc13__testmultiplegenomes.RAST.CDS.34

32. Deoxyuridine Kinase (ATP:Deoxyuridine), EC 2.7.1.145, 2.7.1.21
   ATP + Deoxyuridine -> ADP + dUMP + H+  (cytosol)
   Genes: Photobacterium_phosphoreum_S17_bc13__testmultiplegenomes.RAST.CDS.2955

33. Thymidylate Synthase, EC 2.1.1.45
   dUMP + 5,10-Methylenetetrahydrofolate -> 7,8-Dihydrofolate + dTMP  (cytosol)
   Genes: Photobacterium_phosphoreum_S17_bc13__testmultiplegenomes.RAST.CDS.2509

34. DTMP Kinase, EC 2.7.4.12, 2.7.4.13, 2.7.4.9
   ATP + dTMP -> ADP + dTDP  (cytosol)
   Genes: Photobacterium_phosphoreum_S17_bc13__testmultiplegenomes.RAST.CDS.1039

35. Nucleoside-Diphosphate Kinase (ATP:dTDP), EC 2.7.4.6
   ATP + dTDP <-> ADP + dTTP  (cytosol)
   Genes: Photobacterium_phosphoreum_S17_bc13__testmultiplegenomes.RAST.CDS.2665

36. Nucleoside triphosphate pyrophosphorylase (dttp), EC 3.6.1.19, 3.6.1.9
   dTTP + H2O -> dTMP + H+ + Diphosphate  (cytosol)
   Genes: Photobacterium_phosphoreum_S17_bc13__testmultiplegenomes.RAST.CDS.1538

37. ATP:dUMP Phosphotransferase
   ATP + dUMP <-> ADP + dUDP  (cytosol)
   Genes: Photobacterium_phosphoreum_S17_bc13__testmultiplegenomes.RAST.CDS.1039

38. Deoxyuridine Phosphorylase, EC 2.4.2.1, 2.4.2.2, 2.4.2.3
   Deoxyuridine + phosphate <-> 2-Deoxy-D-ribose 1-phosphate + uracil  (cytosol)
   Genes: Photobacterium_phosphoreum_S17_bc13__testmultiplegenomes.RAST.CDS.2560 or Photobacterium_phosphoreum_S17_bc13__testmultiplegenomes.RAST.CDS.3415 or Photobacterium_phosphoreum_S17_bc13__testmultiplegenomes.RAST.CDS.1246

39. Gp4G hydrolase
   P1,P4-Bis(5-guanosyl) tetraphosphate + H2O -> 2 GDP + 2 H+  (cytosol)
   Genes: Photobacterium_phosphoreum_S17_bc13__testmultiplegenomes.RAST.CDS.2360

40. guanosine-5-triphosphate,3-diphosphate diphosphatase, EC 3.6.1.11, 3.6.1.40
   Guanosine 3-diphosphate 5-triphosphate + H2O -> H+ + phosphate + Guanosine 3,5-bis(diphosphate)  (cytosol)
   Genes: Photobacterium_phosphoreum_S17_bc13__testmultiplegenomes.RAST.CDS.1977 or Photobacterium_phosphoreum_S17_bc13__testmultiplegenomes.RAST.CDS.1976

41. guanosine-3,5-bis(diphosphate) 3-diphosphatase, EC 3.1.7.2
   H2O + Guanosine 3,5-bis(diphosphate) -> GDP + Diphosphate  (cytosol)
   Genes: Photobacterium_phosphoreum_S17_bc13__testmultiplegenomes.RAST.CDS.1889

42. Inosine hydrolase, EC 3.2.2.1, 3.2.2.2, 3.2.2.8
   H2O + Inosine -> Hypoxanthine + D-ribose  (cytosol)
   Genes: Photobacterium_phosphoreum_S17_bc13__testmultiplegenomes.RAST.CDS.4097

43. Nucleoside-Diphosphate Kinase (ATP:GDP), EC 2.7.4.6
   ATP + GDP <-> ADP + GTP  (cytosol)
   Genes: Photobacterium_phosphoreum_S17_bc13__testmultiplegenomes.RAST.CDS.2665

44. Nucleoside-Diphosphate Kinase (ATP:DIDP), EC 2.7.4.6
   ATP + dIDP <-> ADP + dITP(4-)  (cytosol)
   Genes: Photobacterium_phosphoreum_S17_bc13__testmultiplegenomes.RAST.CDS.2665

45. Nucleoside Triphosphate Pyrophosphorylase (dITP), EC 3.6.1.-, 3.6.1.66
   dITP(4-) + H2O -> 2-deoxyinosine 5-phosphate(2-) + H+ + Diphosphate  (cytosol)
   Genes: Photobacterium_phosphoreum_S17_bc13__testmultiplegenomes.RAST.CDS.1608

46. 5-Nucleotidase (dAMP), EC 3.1.3.5, 3.1.3.89
   dAMP(2-) + H2O -> 2-deoxyadenosine + phosphate  (cytosol)
   Genes: (Photobacterium_phosphoreum_S17_bc13__testmultiplegenomes.RAST.CDS.3462 or Photobacterium_phosphoreum_S17_bc13__testmultiplegenomes.RAST.CDS.1072 or Photobacterium_phosphoreum_S17_bc13__testmultiplegenomes.RAST.CDS.1359 or Photobacterium_phosphoreum_S17_bc13__testmultiplegenomes.RAST.CDS.3821) or Photobacterium_phosphoreum_S17_bc13__testmultiplegenomes.RAST.CDS.1531 or (Photobacterium_phosphoreum_S17_bc13__testmultiplegenomes.RAST.CDS.1976 or Photobacterium_phosphoreum_S17_bc13__testmultiplegenomes.RAST.CDS.1531 or Photobacterium_phosphoreum_S17_bc13__testmultiplegenomes.RAST.CDS.2633)

47. Deoxyadenosine Deaminase, EC 3.5.4.4
   2-deoxyadenosine + H2O + H+ -> Deoxyinosine + Ammonium  (cytosol)
   Genes: Photobacterium_phosphoreum_S17_bc13__testmultiplegenomes.RAST.CDS.2134

48. 5-Nucleotidase (AMP), EC 3.1.3.5
   AMP + H2O -> Adenosine + phosphate  (cytosol)
   Genes: Photobacterium_phosphoreum_S17_bc13__testmultiplegenomes.RAST.CDS.1531 or (Photobacterium_phosphoreum_S17_bc13__testmultiplegenomes.RAST.CDS.3821 or Photobacterium_phosphoreum_S17_bc13__testmultiplegenomes.RAST.CDS.1359 or Photobacterium_phosphoreum_S17_bc13__testmultiplegenomes.RAST.CDS.1072 or Photobacterium_phosphoreum_S17_bc13__testmultiplegenomes.RAST.CDS.3462)

49. Purine-Nucleoside Phosphorylase (Adenosine), EC 2.4.2.1
   Adenosine + phosphate <-> Adenine + alpha-D-Ribose 1-phosphate  (cytosol)
   Genes: Photobacterium_phosphoreum_S17_bc13__testmultiplegenomes.RAST.CDS.2560 or Photobacterium_phosphoreum_S17_bc13__testmultiplegenomes.RAST.CDS.3415 or Photobacterium_phosphoreum_S17_bc13__testmultiplegenomes.RAST.CDS.1246

50. Purine-Nucleoside Phosphorylase (Xanthosine), EC 2.4.2.-, 2.4.2.1
   phosphate + xanthosine <-> alpha-D-Ribose 1-phosphate + Xanthine  (cytosol)
   Genes: Photobacterium_phosphoreum_S17_bc13__testmultiplegenomes.RAST.CDS.2560 or Photobacterium_phosphoreum_S17_bc13__testmultiplegenomes.RAST.CDS.1246 or Photobacterium_phosphoreum_S17_bc13__testmultiplegenomes.RAST.CDS.3415

51. nucleoside-triphosphatase (XTP), EC 3.6.1
   H2O + XTP -> H+ + phosphate + XDP  (cytosol)
   Genes: Photobacterium_phosphoreum_S17_bc13__testmultiplegenomes.RAST.CDS.2570

52. nucleoside-triphosphatase (GTP), EC 3.6.1.15, 3.6.1.5, 3.6.5.1
   GTP + H2O -> GDP + H+ + phosphate  (cytosol)
   Genes: Photobacterium_phosphoreum_S17_bc13__testmultiplegenomes.RAST.CDS.2238

53. Nucleoside Triphosphate Pyrophosphorylase (XTP), EC 3.6.1.-, 3.6.1.66
   H2O + XTP -> H+ + Diphosphate + Xanthosine 5-phosphate  (cytosol)
   Genes: Photobacterium_phosphoreum_S17_bc13__testmultiplegenomes.RAST.CDS.1608

54. GMP Synthase, EC 6.3.5.2
   ATP + L-glutamine + H2O + Xanthosine 5-phosphate -> AMP + L-glutamate + GMP + 2 H+ + Diphosphate  (cytosol)
   Genes: Photobacterium_phosphoreum_S17_bc13__testmultiplegenomes.RAST.CDS.2679 or Photobacterium_phosphoreum_S17_bc13__testmultiplegenomes.RAST.CDS.2679

55. Guanylate Kinase (GMP:ATP), EC 2.7.4.8
   ATP + GMP <-> ADP + GDP  (cytosol)
   Genes: Photobacterium_phosphoreum_S17_bc13__testmultiplegenomes.RAST.CDS.1887

56. guanylate kinase (GMPdATP), EC 2.7.4.8
   dATP + GMP <-> dADP + GDP  (cytosol)
   Genes: Photobacterium_phosphoreum_S17_bc13__testmultiplegenomes.RAST.CDS.1887

57. Nucleoside-Diphosphate Kinase (ATP:dADP), EC 2.7.4.6
   ATP + dADP <-> ADP + dATP  (cytosol)
   Genes: Photobacterium_phosphoreum_S17_bc13__testmultiplegenomes.RAST.CDS.2665

58. ATP:AMP Phosphotransferase Ec:2.7.4.11
   ATP + dAMP(2-) <-> ADP + dADP  (cytosol)
   Genes: Photobacterium_phosphoreum_S17_bc13__testmultiplegenomes.RAST.CDS.2894

59. GMP Reductase, EC 1.7.1.7
   GMP + 2 H+ + NADPH -> IMP + NADP+ + Ammonium  (cytosol)
   Genes: Photobacterium_phosphoreum_S17_bc13__testmultiplegenomes.RAST.CDS.4353

60. Adenylosuccinate Synthase, EC 6.3.4.4
   L-aspartate + GTP + IMP -> N6-(1,2-Dicarboxyethyl)-AMP + GDP + 2 H+ + phosphate  (cytosol)
   Genes: Photobacterium_phosphoreum_S17_bc13__testmultiplegenomes.RAST.CDS.4303 or Photobacterium_phosphoreum_S17_bc13__testmultiplegenomes.RAST.CDS.2250

61. IMP Dehydrogenase, EC 1.1.1.205
   H2O + IMP + NAD+ -> H+ + NADH + Xanthosine 5-phosphate  (cytosol)
   Genes: Photobacterium_phosphoreum_S17_bc13__testmultiplegenomes.RAST.CDS.2677 or Photobacterium_phosphoreum_S17_bc13__testmultiplegenomes.RAST.CDS.2678

62. 5-Nucleotidase (XMP), EC 3.1.3.5
   H2O + Xanthosine 5-phosphate -> phosphate + xanthosine  (cytosol)
   Genes: Photobacterium_phosphoreum_S17_bc13__testmultiplegenomes.RAST.CDS.1531 or (Photobacterium_phosphoreum_S17_bc13__testmultiplegenomes.RAST.CDS.3462 or Photobacterium_phosphoreum_S17_bc13__testmultiplegenomes.RAST.CDS.1072 or Photobacterium_phosphoreum_S17_bc13__testmultiplegenomes.RAST.CDS.1359 or Photobacterium_phosphoreum_S17_bc13__testmultiplegenomes.RAST.CDS.3821) or (Photobacterium_phosphoreum_S17_bc13__testmultiplegenomes.RAST.CDS.1976 or Photobacterium_phosphoreum_S17_bc13__testmultiplegenomes.RAST.CDS.1531 or Photobacterium_phosphoreum_S17_bc13__testmultiplegenomes.RAST.CDS.2633)

63. Xanthosine hydrolase, EC 3.2.2.1
   H2O + xanthosine -> D-ribose + Xanthine  (cytosol)
   Genes: Photobacterium_phosphoreum_S17_bc13__testmultiplegenomes.RAST.CDS.4097

64. 5-Nucleotidase (GMP), EC 3.1.3.5
   GMP + H2O -> Guanosine + phosphate  (cytosol)
   Genes: Photobacterium_phosphoreum_S17_bc13__testmultiplegenomes.RAST.CDS.1531 or (Photobacterium_phosphoreum_S17_bc13__testmultiplegenomes.RAST.CDS.3462 or Photobacterium_phosphoreum_S17_bc13__testmultiplegenomes.RAST.CDS.1072 or Photobacterium_phosphoreum_S17_bc13__testmultiplegenomes.RAST.CDS.1359 or Photobacterium_phosphoreum_S17_bc13__testmultiplegenomes.RAST.CDS.3821) or (Photobacterium_phosphoreum_S17_bc13__testmultiplegenomes.RAST.CDS.1531 or Photobacterium_phosphoreum_S17_bc13__testmultiplegenomes.RAST.CDS.2633 or Photobacterium_phosphoreum_S17_bc13__testmultiplegenomes.RAST.CDS.1976)

65. Guanosine ribohydrolase, EC 3.2.2.1, 3.2.2.8
   Guanosine + H2O -> Guanine + D-ribose  (cytosol)
   Genes: Photobacterium_phosphoreum_S17_bc13__testmultiplegenomes.RAST.CDS.4097

66. guanosine kinase, EC 2.7.1.73
   ATP + Guanosine -> ADP + GMP + H+  (cytosol)
   Genes: Photobacterium_phosphoreum_S17_bc13__testmultiplegenomes.RAST.CDS.420 or Photobacterium_phosphoreum_S17_bc13__testmultiplegenomes.RAST.CDS.2896

67. Nucleoside triphosphate pyrophosphorylase (atp), EC 3.6.1.8, 3.6.1.9
   ATP + H2O -> AMP + H+ + Diphosphate  (cytosol)
   Genes: Photobacterium_phosphoreum_S17_bc13__testmultiplegenomes.RAST.CDS.1538

68. Ribonucleoside-Diphosphate Reductase (ADP), EC 1.17.4.1
   ADP + Reduced thioredoxin -> dADP + H2O + Oxidized thioredoxin  (cytosol)
   Genes: (Photobacterium_phosphoreum_S17_bc13__testmultiplegenomes.RAST.CDS.555 and Photobacterium_phosphoreum_S17_bc13__testmultiplegenomes.RAST.CDS.557 and Photobacterium_phosphoreum_S17_bc13__testmultiplegenomes.RAST.CDS.556) or Photobacterium_phosphoreum_S17_bc13__testmultiplegenomes.RAST.CDS.3055 or Photobacterium_phosphoreum_S17_bc13__testmultiplegenomes.RAST.CDS.3056

69. ribonucleoside-diphosphate reductase (ADP) (glutaredoxin)
   ADP + glutaredoxin (reduced) -> dADP + glutaredoxin (oxidized) + H2O  (cytosol)
   Genes: Photobacterium_phosphoreum_S17_bc13__testmultiplegenomes.RAST.CDS.34

70. Ribonucleoside-Diphosphate Reductase (GDP), EC 1.17.4.1
   GDP + Reduced thioredoxin -> dGDP + H2O + Oxidized thioredoxin  (cytosol)
   Genes: (Photobacterium_phosphoreum_S17_bc13__testmultiplegenomes.RAST.CDS.555 and Photobacterium_phosphoreum_S17_bc13__testmultiplegenomes.RAST.CDS.557 and Photobacterium_phosphoreum_S17_bc13__testmultiplegenomes.RAST.CDS.556) or Photobacterium_phosphoreum_S17_bc13__testmultiplegenomes.RAST.CDS.1974 or Photobacterium_phosphoreum_S17_bc13__testmultiplegenomes.RAST.CDS.3055 or Photobacterium_phosphoreum_S17_bc13__testmultiplegenomes.RAST.CDS.3056

71. Deoxyguanylate Kinase (dGMP:ATP), EC 2.7.4.12, 2.7.4.13, 2.7.4.8
   ATP + dGMP <-> ADP + dGDP  (cytosol)
   Genes: Photobacterium_phosphoreum_S17_bc13__testmultiplegenomes.RAST.CDS.1887

72. Nucleoside-Diphosphate Kinase (ATP:dGDP), EC 2.7.4.6
   ATP + dGDP <-> ADP + dGTP  (cytosol)
   Genes: Photobacterium_phosphoreum_S17_bc13__testmultiplegenomes.RAST.CDS.2665

73. Nucleoside triphosphate pyrophosphorylase (dgtp), EC 3.6.1.-, 3.6.1.19, 3.6.1.9
   dGTP + H2O -> dGMP + H+ + Diphosphate  (cytosol)
   Genes: Photobacterium_phosphoreum_S17_bc13__testmultiplegenomes.RAST.CDS.1538

74. 5-Nucleotidase (dGMP), EC 3.1.3.5, 3.1.3.89
   dGMP + H2O -> Deoxyguanosine + phosphate  (cytosol)
   Genes: (Photobacterium_phosphoreum_S17_bc13__testmultiplegenomes.RAST.CDS.1976 or Photobacterium_phosphoreum_S17_bc13__testmultiplegenomes.RAST.CDS.1531 or Photobacterium_phosphoreum_S17_bc13__testmultiplegenomes.RAST.CDS.2633) or Photobacterium_phosphoreum_S17_bc13__testmultiplegenomes.RAST.CDS.1531 or (Photobacterium_phosphoreum_S17_bc13__testmultiplegenomes.RAST.CDS.1359 or Photobacterium_phosphoreum_S17_bc13__testmultiplegenomes.RAST.CDS.3821 or Photobacterium_phosphoreum_S17_bc13__testmultiplegenomes.RAST.CDS.3462 or Photobacterium_phosphoreum_S17_bc13__testmultiplegenomes.RAST.CDS.1072)

75. Ribonucleoside-Diphosphate Reductase (UDP), EC 1.17.4.1
   Reduced thioredoxin + UDP -> dUDP + H2O + Oxidized thioredoxin  (cytosol)
   Genes: (Photobacterium_phosphoreum_S17_bc13__testmultiplegenomes.RAST.CDS.555 and Photobacterium_phosphoreum_S17_bc13__testmultiplegenomes.RAST.CDS.557 and Photobacterium_phosphoreum_S17_bc13__testmultiplegenomes.RAST.CDS.556) or Photobacterium_phosphoreum_S17_bc13__testmultiplegenomes.RAST.CDS.3055 or Photobacterium_phosphoreum_S17_bc13__testmultiplegenomes.RAST.CDS.3056

76. ribonucleoside-diphosphate reductase (UDP) (glutaredoxin)
   glutaredoxin (reduced) + UDP -> dUDP + glutaredoxin (oxidized) + H2O  (cytosol)
   Genes: Photobacterium_phosphoreum_S17_bc13__testmultiplegenomes.RAST.CDS.34

77. ribonucleoside-triphosphate reductase (ATP), EC 1.17.4.2
   ATP + Reduced thioredoxin -> dATP + H2O + Oxidized thioredoxin  (cytosol)
   Genes: Photobacterium_phosphoreum_S17_bc13__testmultiplegenomes.RAST.CDS.4215

78. ribonucleoside-triphosphate reductase (GTP), EC 1.17.4.2
   GTP + Reduced thioredoxin -> dGTP + H2O + Oxidized thioredoxin  (cytosol)
   Genes: Photobacterium_phosphoreum_S17_bc13__testmultiplegenomes.RAST.CDS.4215

79. Sulfate Adenylyltransferase, EC 2.7.7.4
   ATP + H+ + sulfate -> 5-adenylyl sulfate(2-) + Diphosphate  (cytosol)
   Genes: Photobacterium_phosphoreum_S17_bc13__testmultiplegenomes.RAST.CDS.2331 or Photobacterium_phosphoreum_S17_bc13__testmultiplegenomes.RAST.CDS.2332

80. Adenylyl-Sulfate Kinase, EC 2.7.1.25
   5-adenylyl sulfate(2-) + ATP -> ADP + H+ + Phosphoadenosine phosphosulfate  (cytosol)
   Genes: Photobacterium_phosphoreum_S17_bc13__testmultiplegenomes.RAST.CDS.2334

81. Thymidine Kinase (ATP:Thymidine), EC 2.7.1.145, 2.7.1.21
   ATP + Thymidine -> ADP + dTMP + H+  (cytosol)
   Genes: Photobacterium_phosphoreum_S17_bc13__testmultiplegenomes.RAST.CDS.2955

82. ITPcytidine 5-phosphotransferase
   Cytidine + ITP(3-) -> CMP + H+ + IDP(3-)  (cytosol)
   Genes: Photobacterium_phosphoreum_S17_bc13__testmultiplegenomes.RAST.CDS.1060

83. Nucleoside-Diphosphate Kinase (ATP:IDP), EC 2.7.4.6
   ATP + IDP(3-) <-> ADP + ITP(3-)  (cytosol)
   Genes: Photobacterium_phosphoreum_S17_bc13__testmultiplegenomes.RAST.CDS.2665

84. nucleoside-triphosphatase (ITP), EC 3.6.1, 3.6.1.5
   H2O + ITP(3-) -> H+ + IDP(3-) + phosphate  (cytosol)
   Genes: Photobacterium_phosphoreum_S17_bc13__testmultiplegenomes.RAST.CDS.2570

85. Nucleoside Triphosphate Pyrophosphorylase (ITP), EC 3.6.1.-, 3.6.1.8, 3.6.1.9
   H2O + ITP(3-) -> H+ + IMP + Diphosphate  (cytosol)
   Genes: Photobacterium_phosphoreum_S17_bc13__testmultiplegenomes.RAST.CDS.1608

Genes: Photobacterium_phosphoreum_S17_bc13__testmultiplegenomes.RAST.CDS.2329, Photobacterium_phosphoreum_S17_bc13__testmultiplegenomes.RAST.CDS.1072, Photobacterium_phosphoreum_S17_bc13__testmultiplegenomes.RAST.CDS.2894, Photobacterium_phosphoreum_S17_bc13__testmultiplegenomes.RAST.CDS.2107, Photobacterium_phosphoreum_S17_bc13__testmultiplegenomes.RAST.CDS.2734, Photobacterium_phosphoreum_S17_bc13__testmultiplegenomes.RAST.CDS.3915, Photobacterium_phosphoreum_S17_bc13__testmultiplegenomes.RAST.CDS.2407, Photobacterium_phosphoreum_S17_bc13__testmultiplegenomes.RAST.CDS.2334, Photobacterium_phosphoreum_S17_bc13__testmultiplegenomes.RAST.CDS.4303, Photobacterium_phosphoreum_S17_bc13__testmultiplegenomes.RAST.CDS.2250, Photobacterium_phosphoreum_S17_bc13__testmultiplegenomes.RAST.CDS.2360, Photobacterium_phosphoreum_S17_bc13__testmultiplegenomes.RAST.CDS.2161, Photobacterium_phosphoreum_S17_bc13__testmultiplegenomes.RAST.CDS.2335, Photobacterium_phosphoreum_S17_bc13__testmultiplegenomes.RAST.CDS.1468, Photobacterium_phosphoreum_S17_bc13__testmultiplegenomes.RAST.CDS.1537, Photobacterium_phosphoreum_S17_bc13__testmultiplegenomes.RAST.CDS.1060, Photobacterium_phosphoreum_S17_bc13__testmultiplegenomes.RAST.CDS.3, Photobacterium_phosphoreum_S17_bc13__testmultiplegenomes.RAST.CDS.2134, Photobacterium_phosphoreum_S17_bc13__testmultiplegenomes.RAST.CDS.1059, Photobacterium_phosphoreum_S17_bc13__testmultiplegenomes.RAST.CDS.1887, Photobacterium_phosphoreum_S17_bc13__testmultiplegenomes.RAST.CDS.1039, Photobacterium_phosphoreum_S17_bc13__testmultiplegenomes.RAST.CDS.2955, Photobacterium_phosphoreum_S17_bc13__testmultiplegenomes.RAST.CDS.2560, Photobacterium_phosphoreum_S17_bc13__testmultiplegenomes.RAST.CDS.3415, Photobacterium_phosphoreum_S17_bc13__testmultiplegenomes.RAST.CDS.1246, Photobacterium_phosphoreum_S17_bc13__testmultiplegenomes.RAST.CDS.4353, Photobacterium_phosphoreum_S17_bc13__testmultiplegenomes.RAST.CDS.2679, Photobacterium_phosphoreum_S17_bc13__testmultiplegenomes.RAST.CDS.4097, Photobacterium_phosphoreum_S17_bc13__testmultiplegenomes.RAST.CDS.420, Photobacterium_phosphoreum_S17_bc13__testmultiplegenomes.RAST.CDS.2896, Photobacterium_phosphoreum_S17_bc13__testmultiplegenomes.RAST.CDS.1977, Photobacterium_phosphoreum_S17_bc13__testmultiplegenomes.RAST.CDS.1976, Photobacterium_phosphoreum_S17_bc13__testmultiplegenomes.RAST.CDS.2677, Photobacterium_phosphoreum_S17_bc13__testmultiplegenomes.RAST.CDS.2678, Photobacterium_phosphoreum_S17_bc13__testmultiplegenomes.RAST.CDS.2665, Photobacterium_phosphoreum_S17_bc13__testmultiplegenomes.RAST.CDS.1531, Photobacterium_phosphoreum_S17_bc13__testmultiplegenomes.RAST.CDS.3462, Photobacterium_phosphoreum_S17_bc13__testmultiplegenomes.RAST.CDS.1359, Photobacterium_phosphoreum_S17_bc13__testmultiplegenomes.RAST.CDS.3821, Photobacterium_phosphoreum_S17_bc13__testmultiplegenomes.RAST.CDS.2633, Photobacterium_phosphoreum_S17_bc13__testmultiplegenomes.RAST.CDS.2570, Photobacterium_phosphoreum_S17_bc13__testmultiplegenomes.RAST.CDS.2238, Photobacterium_phosphoreum_S17_bc13__testmultiplegenomes.RAST.CDS.1538, Photobacterium_phosphoreum_S17_bc13__testmultiplegenomes.RAST.CDS.1608, Photobacterium_phosphoreum_S17_bc13__testmultiplegenomes.RAST.CDS.1191, Photobacterium_phosphoreum_S17_bc13__testmultiplegenomes.RAST.CDS.2409, Photobacterium_phosphoreum_S17_bc13__testmultiplegenomes.RAST.CDS.1889, Photobacterium_phosphoreum_S17_bc13__testmultiplegenomes.RAST.CDS.555, Photobacterium_phosphoreum_S17_bc13__testmultiplegenomes.RAST.CDS.557, Photobacterium_phosphoreum_S17_bc13__testmultiplegenomes.RAST.CDS.556, Photobacterium_phosphoreum_S17_bc13__testmultiplegenomes.RAST.CDS.3055, Photobacterium_phosphoreum_S17_bc13__testmultiplegenomes.RAST.CDS.3056, Photobacterium_phosphoreum_S17_bc13__testmultiplegenomes.RAST.CDS.34, Photobacterium_phosphoreum_S17_bc13__testmultiplegenomes.RAST.CDS.1974, Photobacterium_phosphoreum_S17_bc13__testmultiplegenomes.RAST.CDS.4215, Photobacterium_phosphoreum_S17_bc13__testmultiplegenomes.RAST.CDS.2331, Photobacterium_phosphoreum_S17_bc13__testmultiplegenomes.RAST.CDS.2332, Photobacterium_phosphoreum_S17_bc13__testmultiplegenomes.RAST.CDS.2509, Photobacterium_phosphoreum_S17_bc13__testmultiplegenomes.RAST.CDS.1450